# DNA damage response > DNA repair polymerase activities > DNA polymerase theta (TEB)

Organism: Glycine max
Source: MapMan bin assignment (PLAZA 5.0)

Genes assigned to this bin (1):
- LOC100813857 (helicase and polymerase-containing protein TEBICHI)

Identifier: 14.2.2
Parent bin: DNA damage response > DNA repair polymerase activities
